One subsystem of EMBL GEMs Loktanella fryxellensis DSM 16213, a genome-scale metabolic model of Loktanella fryxellensis DSM 16213: 4 reactions and 1 gene.
The model file names no subsystems; reactions are grouped by the subsystem or pathway that their identifiers have in BiGG, VMH, KEGG or MetaCyc, so a group may be only a fragment of its pathway.

- Alpha-D-Galactose 1-phosphate + H+ + UTP ⇌ Diphosphate + UDPgalactose in the cytosol. Galactose 1 phosphate uridylyltransferase (EC 2.7.7.64), no gene assigned.
- H2O + Raffinose → D-Galactose + Sucrose in the cytosol. Raffinose galactohydrolase (EC 3.2.1.22), encoded by WP_089899360.1.
- H2O + Tryptophanyl-beta-D-glucuronide → D-Glucuronate + H+ + L-Tryptophan in the cytosol. Beta-glucuronidase (tryptophanyl), no gene assigned.
- L-Tryptophan + UDP-D-glucuronate ⇌ UDP + Tryptophanyl-beta-D-glucuronide in the cytosol. Glucuronosyltransferase (tryptophanyl), no gene assigned.

Subsystem: Galactose metabolism